Biosynthesis of unsaturated fatty acids - Actinoalloteichus caeruleus
KEGG pathway acau01040
Organism: Actinoalloteichus caeruleus (Prokaryotes > Bacteria > Actinomycetota > Actinoalloteichus)
The steps and any description are KEGG's general ones. This genome's genes are matched to them by orthology.
Only part of this genome's gene assignments is listed here.
Class: Metabolism > Lipid metabolism

## Reactions
  Palmitoyl-CoA => Hexadecanoic acid. Palmitoyl-CoA + H2O <=> CoA + Hexadecanoic acid (R01274, EC 3.1.2.20). Catalysed by acyl-CoA thioesterase II: tesB (ACOJVX_07505).
